AGORA2 Collinsella aerofaciens ERR2230140: Pyrimidine synthesis
Organism: Collinsella aerofaciens ERR2230140
9 reactions and 13 genes.

reaction | equation | compartment | EC | gene rule | PMID
Carbamoyl-Phosphate Synthase (Glutamine-Hydrolysing) | 2 ATP + L-glutamine + H2O + Bicarbonate => 2 ADP + Carbamoyl phosphate + L-glutamate + 2 H+ + phosphate | cytosol | 6.3.5.5 | ERR2230140.contigs.RAST.CDS.1209 and ERR2230140.contigs.RAST.CDS.1210 | -
aspartate carbamoyltransferase | L-aspartate + Carbamoyl phosphate => N-Carbamoyl-L-aspartate + H+ + phosphate | cytosol | 2.1.3.2 | ERR2230140.contigs.RAST.CDS.1938 | -
Dihydroorotase | (S)-dihydroorotate + H2O <=> N-Carbamoyl-L-aspartate + H+ | cytosol | 3.5.2.3 | ERR2230140.contigs.RAST.CDS.1939 | -
CTP Synthase (Glutamine) | ATP + L-glutamine + H2O + UTP => ADP + CTP + L-glutamate + 2 H+ + phosphate | cytosol | 6.3.4.2 | ERR2230140.contigs.RAST.CDS.1645 | -
dihydoorotic acid dehydrogenase (quinone8) | (S)-dihydroorotate + Ubiquinone-8 => Orotate + Ubiquinol-8 | cytosol | 1.3.5.2 | ERR2230140.contigs.RAST.CDS.1941 and ERR2230140.contigs.RAST.CDS.1940 | -
Orotidine-5-phosphate pyrophosphate phosphoribosyltransferase | Orotate + 5-Phospho-alpha-D-ribose 1-diphosphate => Orotidine 5-phosphate + Diphosphate | cytosol | 2.4.2.10 | ERR2230140.contigs.RAST.CDS.411 | -
Orotidine-5-Phosphate Decarboxylase | H+ + Orotidine 5-phosphate => CO2 + UMP | cytosol | 4.1.1.23 | ERR2230140.contigs.RAST.CDS.1942 | -
dihydroorotic acid (menaquinone-8) | (S)-dihydroorotate + Menaquinone 8 => Menaquinol 8 + Orotate | cytosol | 1.3.5.2 | ERR2230140.contigs.RAST.CDS.1940 and ERR2230140.contigs.RAST.CDS.1941 | -
yUMP synthetase | alpha-D-Ribose 5-phosphate + uracil <=> H2O + Pseudouridine 5-phosphate | cytosol | 4.2.1.70 | (ERR2230140.contigs.RAST.CDS.1529 and ERR2230140.contigs.RAST.CDS.1398) or unknown genes and ERR2230140.contigs.RAST.CDS.2012 and unknown gene and ERR2230140.contigs.RAST.CDS.1411) | -

Genes: ERR2230140.contigs.RAST.CDS.1938, ERR2230140.contigs.RAST.CDS.1209, ERR2230140.contigs.RAST.CDS.1210, ERR2230140.contigs.RAST.CDS.1645, ERR2230140.contigs.RAST.CDS.1941, ERR2230140.contigs.RAST.CDS.1940, ERR2230140.contigs.RAST.CDS.1939, ERR2230140.contigs.RAST.CDS.1942, ERR2230140.contigs.RAST.CDS.411, ERR2230140.contigs.RAST.CDS.1529, ERR2230140.contigs.RAST.CDS.1398, ERR2230140.contigs.RAST.CDS.2012, ERR2230140.contigs.RAST.CDS.1411